# Ascorbate and aldarate metabolism - Mycobacterium haemophilum
KEGG pathway mhad00053
Organism: Mycobacterium haemophilum (Prokaryotes > Bacteria > Actinomycetota > Mycobacterium)
Genes are placed on KEGG's reference pathway by orthology. The organism may not use every step.
Class: Metabolism > Carbohydrate metabolism

## Reactions
  UDP-glucose => UDP-glucuronate. UDP-glucose + H2O + 2 NAD+ <=> UDP-glucuronate + 2 NADH + 2 H+ (R00286, EC 1.1.1.22). Catalysed by UDPglucose 6-dehydrogenase: B586_00660.
  D-Glucuronolactone <=> D-Glucarate. D-Glucuronolactone + NAD+ + 2 H2O <=> D-Glucarate + NADH + H+ (R02957, EC 1.2.1.3). Catalysed by aldehyde dehydrogenase (NAD+): B586_01190, B586_01640, B586_05075.
  2,5-Dioxopentanoate <=> 2-Oxoglutarate. 2,5-Dioxopentanoate + NADP+ + H2O <=> 2-Oxoglutarate + NADPH + H+ (R00264, EC 1.2.1.3). Catalysed by aldehyde dehydrogenase (NAD+): B586_01190, B586_01640, B586_05075.

## Compounds on the reference map, across all species
Pyruvate; 2-Oxoglutarate; UDP-glucose; Ascorbate; GDP-mannose; myo-Inositol; UDP-glucuronate; D-Glucuronate; D-Arabinose; D-Xylulose 5-phosphate; L-Arabinose; D-Galacturonate; 2,5-Dioxopentanoate; L-Arabinonate; D-Tagaturonate; UDP-D-galacturonate; 3-Dehydro-L-gulonate; D-Arabinono-1,4-lactone; 5-Dehydro-4-deoxy-D-glucarate; 2-Dehydro-3-deoxy-L-arabinonate; L-Gulonate; D-Glucarate; D-Arabinonate; D-Galactarate; L-Gulono-1,4-lactone; Monodehydroascorbate; L-Ribulose 5-phosphate; L-Arabinono-1,4-lactone; L-Galactono-1,4-lactone; 2-Hydroxy-3-oxopropanoate; Threonate; L-Galactose; GDP-L-galactose; D-Glucuronolactone; beta-D-Glucuronoside; 3-Dehydro-L-threonate; L-xylo-Hexulonolactone; L-Xylulose 5-phosphate; 2-Dehydro-3-deoxy-D-xylonate; 2-Dehydro-3-deoxy-D-glucarate; 1-Phospho-alpha-D-galacturonate; (4R,5S)-4,5,6-Trihydroxy-2,3-dioxohexanoate; D-Glucuronate 1-phosphate; L-Xylonate; L-Lyxonate; Dehydroascorbate; Dehydro-D-arabinono-1,4-lactone; 3-Dehydro-L-gulonate 6-phosphate; L-Gulose; L-Gulose 1-phosphate; GDP-L-gulose; beta-L-Galactose 1-phosphate; L-Galactonate; L-Ascorbate 6-phosphate; D-Galactaro-1,5-lactone; D-Galactaro-1,4-lactone; L-Galactono-1,5-lactone

## Related pathways
  Citrate cycle (TCA cycle); Pentose and glucuronate interconversions; Fructose and mannose metabolism; Amino sugar and nucleotide sugar metabolism; Glyoxylate and dicarboxylate metabolism
